# Protein translocation > chloroplast > inner envelope TIC translocation system > AAA-ATPase motor complex > malate dehydrogenase component

Organism: Glycine max
Source: MapMan bin assignment (MapMan store resource 533)

Genes assigned to this bin (2):
- LOC100814078 (malate dehydrogenase, chloroplastic-like)
- LOC100783173 (malate dehydrogenase, chloroplastic)

Identifier: 23.1.3.4.3
Parent bin: Protein translocation > chloroplast > inner envelope TIC translocation system > AAA-ATPase motor complex
